Organism: Bifidobacterium anseris. Proteins placed by automatic annotation (unreviewed entries).

Member: pyridoxal 5'-phosphate synthase (glutamine hydrolyzing) (EC 4.3.3.6). Genes: pdxS (CGZ88_0972, A0A2N5IZR0)
  aldehydo-D-ribose 5-phosphate + D-glyceraldehyde 3-phosphate + L-glutamine = pyridoxal 5'-phosphate + L-glutamate + phosphate + 3 H2O + H(+) [RHEA:31507]
Member: pyridoxal 5'-phosphate synthase (glutamine hydrolyzing) (EC 4.3.3.6); glutaminase (EC 3.5.1.2). Genes: pdxT (CGZ88_0973, A0A2N5IZR3)
  aldehydo-D-ribose 5-phosphate + D-glyceraldehyde 3-phosphate + L-glutamine = pyridoxal 5'-phosphate + L-glutamate + phosphate + 3 H2O + H(+) [RHEA:31507]
  L-glutamine + H2O = L-glutamate + NH4(+) [RHEA:15889]

Pathway: pyridoxal 5'-phosphate biosynthesis (cofactor biosynthesis) in Bifidobacterium anseris.
